Bacterial cellulose biosynthesis in Devosia crocina

Class: Glycan metabolism. Proteins placed by automatic annotation (unreviewed entries).

Member: cellulose synthase (UDP-forming) (EC 2.4.1.12). Genes: SAMN05216456_0430 (A0A1I7N099)
  [(1->4)-beta-D-glucosyl](n) + UDP-alpha-D-glucose = [(1->4)-beta-D-glucosyl](n+1) + UDP + H(+) [RHEA:19929]
Other members. Genes: SAMN05216456_0429 (A0A1I7N095)
